Gut microbiome atlas model msp_0292: Pyrimidine metabolism
Organism: unclassified Lachnospiraceae (metagenomic species pangenome msp_0292)
36 reactions.
The model file names no subsystems; reactions are grouped by the subsystem or pathway that their identifiers have in BiGG, VMH, KEGG or MetaCyc, so a group may be only a fragment of its pathway.

1. ATP:CMP phosphotransferase, EC 2.7.4.14
   ATP + CMP <-> ADP + CDP  (cytosol)

2. Carbon-dioxide:L-glutamine amido-ligase (ADP-forming,, EC 6.3.5.5
   H2O + 2 ATP + L-Glutamine + H2CO3 -> 2 ADP + Phosphate + L-Glutamate + H+ + Carbamoylphosphate  (cytosol)

3. Carbamoyl-phosphate:L-aspartate carbamoyltransferase, EC 2.1.3.2
   L-Aspartate + Carbamoylphosphate -> Phosphate + 2 H+ + N-Carbamoyl-L-aspartate  (cytosol)

4. (S)-Dihydroorotate amidohydrolase, EC 3.5.2.3
   H2O + S-Dihydroorotate <-> H+ + N-Carbamoyl-L-aspartate  (cytosol)

5. P1,P4-Bis(5'-nucleosyl)-tetraphosphate nucleotidohydrolase, EC 3.6.1.17
   H2O + UppppU -> UTP + UMP  (cytosol)

6. UTP:cytidine 5'-phosphotransferase, EC 2.7.1.48
   UTP + Cytidine -> UDP + CMP  (cytosol)

7. UTP:ammonia ligase(ADP-forming), EC 6.3.4.2
   ATP + NH3 + UTP <-> ADP + Phosphate + CTP + 2 H+  (cytosol)

8. UTP:ammonia ligase(ADP-forming), EC 6.3.4.2
   H2O + ATP + L-Glutamine + UTP -> ADP + Phosphate + L-Glutamate + CTP + 2 H+  (cytosol)

9. UTP:uridine 5'-phosphotransferase, EC 2.7.1.48
   UTP + Uridine -> UDP + UMP  (cytosol)

10. ATP:nucleoside-phosphate phosphotransferase, EC 2.7.4.4, 2.7.4.14, 2.7.4.22, 2.7.4.-
   ATP + UMP <-> ADP + UDP  (cytosol)

11. Orotidine-5'-phosphate carboxy-lyase, EC 4.1.1.23
   H+ + Orotidylic acid <-> CO2 + UMP  (cytosol)

12. Ribonucleotide reductase: UTP, EC 1.17.4.2
   UTP + trdrd -> H2O + dUTP + trdox  (cytosol)

13. dUTP nucleotidohydrolase, EC 3.6.1.19, 3.6.1.23
   H2O + dUTP -> PPi + dUMP  (cytosol)

14. dUTP:uridine 5'-phosphotransferase, EC 2.7.1.48
   Uridine + dUTP -> UMP + dUDP  (cytosol)

15. dUTP:cytidine 5'-phosphotransferase, EC 2.7.1.48
   dUTP + Cytidine -> CMP + dUDP  (cytosol)

16. Thymidine:orthophosphate deoxyribosyltransferase, EC 2.4.2.4
   Phosphate + H+ + Thymidine <-> Thymine + deoxyribose-1-phosphate  (cytosol)

17. deoxyuridine:orthophosphate 2-deoxy-D-ribosyltransferase, EC 2.4.2.1, 2.4.2.4, 2.4.2.23, 2.4.2.2
   Phosphate + H+ + Deoxyuridine <-> Uracil + deoxyribose-1-phosphate  (cytosol)

18. UMP:pyrophosphate phosphoribosyltransferase, EC 2.4.2.9
   Uracil + PRPP -> PPi + UMP  (cytosol)

19. Uridine:orthophosphate ribosyltransferase, EC 2.4.2.2, 2.4.2.3
   Phosphate + H+ + Uridine <-> Uracil + Ribose 1-phosphate  (cytosol)

20. Cytidine:orthophosphate alpha-D-ribosyltransferase, EC 2.4.2.2
   Phosphate + H+ + Cytidine <-> Cytosine + Ribose 1-phosphate  (cytosol)

21. (S)-Dihydroorotate:(acceptor) oxidoreductase, EC 1.3.1.14, 1.3.99.11, 1.3.3.2
   NADH + H+ + Orotate -> NAD + S-Dihydroorotate  (cytosol)

22. Orotidine-5'-phosphate:pyrophosphate phosphoribosyltransferase, EC 2.4.2.10
   PRPP + Orotate -> PPi + Orotidylic acid  (cytosol)

23. ATP:dTMP phosphotransferase, EC 2.7.4.12, 2.7.4.9
   ATP + dTMP <-> ADP + dTDP  (cytosol)

24. ATP:deoxyuridine 5'-phosphotransferase, EC 2.7.1.21
   ATP + Deoxyuridine -> ADP + dUMP  (cytosol)

25. 2',3'-Cyclic UMP 3'-nucleotidohydrolase, EC 3.1.4.16
   H2O + 2',3'-Cyclic UMP -> 3'-UMP  (cytosol)

26. Uridine 3'-monophosphate phosphohydrolase, EC 3.1.3.6
   H2O + 3'-UMP -> Phosphate + H+ + Uridine  (cytosol)

27. ATP:uridine 5'-phosphotransferase, EC 2.7.1.48
   ATP + Uridine -> ADP + UMP  (cytosol)

28. GTP:uridine 5'-phosphotransferase, EC 2.7.1.48
   GTP + Uridine -> GDP + UMP  (cytosol)

29. ITP:uridine 5'-phosphotransferase, EC 2.7.1.48
   ITP + Uridine -> IDP + UMP  (cytosol)

30. dGTP:uridine 5'-phosphotransferase, EC 2.7.1.48
   dGTP + Uridine -> UMP + dGDP  (cytosol)

31. 2',3'-Cyclic CMP 3'-nucleotidohydrolase, EC 3.1.4.16
   H2O + 2',3'-Cyclic CMP -> 3'-CMP  (cytosol)

32. Cytidine 3'-phosphate phosphohydrolase, EC 3.1.3.6
   H2O + 3'-CMP -> Phosphate + H+ + Cytidine  (cytosol)

33. ATP:cytidine 5'-phosphotransferase, EC 2.7.1.48
   ATP + Cytidine -> ADP + CMP  (cytosol)

34. GTP:cytidine 5'-phosphotransferase, EC 2.7.1.48
   GTP + Cytidine -> GDP + CMP  (cytosol)

35. ITP:cytidine 5'-phosphotransferase, EC 2.7.1.48
   ITP + Cytidine -> CMP + IDP  (cytosol)

36. dGTP:cytidine 5'-phosphotransferase, EC 2.7.1.48
   dGTP + Cytidine -> CMP + dGDP  (cytosol)